L-histidine biosynthesis in Streptococcus gordonii str. Challis substr. CH1

Class: Amino-acid biosynthesis. Proteins placed by automatic annotation (unreviewed entries).

Sub-pathway: L-histidine from 5-phospho-alpha-D-ribose 1-diphosphate
Step 4 of 9: 1-(5-phosphoribosyl)-5-[(5-phosphoribosylamino)methylideneamino]imidazole-4-carboxamide isomerase (EC 5.3.1.16). Genes: hisA (SGO_1405, A8AY25)
  1-(5-phospho-beta-D-ribosyl)-5-[(5-phospho-beta-D-ribosylamino)methylideneamino]imidazole-4-carboxamide = 5-[(5-phospho-1-deoxy-D-ribulos-1-ylimino)methylamino]-1-(5-phospho-beta-D-ribosyl)imidazole-4-carboxamide [RHEA:15469]
Step 8 of 9: histidinol-phosphatase (EC 3.1.3.15). Genes: SGO_1401 (A8AY21)
  L-histidinol phosphate + H2O = L-histidinol + phosphate [RHEA:14465]
Step 9 of 9: histidinol dehydrogenase (EC 1.1.1.23). Genes: hisD (SGO_1408, A8AY28)
  L-histidinol + 2 NAD(+) + H2O = L-histidine + 2 NADH + 3 H(+) [RHEA:20641]
